# amino acid metabolism > degradation > branched chain group > leucine;lipid metabolism > lipid degradation

Organism: Chlamydomonas reinhardtii
Source: MapMan bin assignment (MapMan 3, JGI v5.5)

amino acid metabolism > degradation > branched chain group > leucine;lipid metabolism > lipid degradation > beta-oxidation (1):
CHLRE_16g695100v5

Parent bin: amino acid metabolism > degradation > branched chain group > leucine;lipid metabolism
Child terms with annotated genes: amino acid metabolism > degradation > branched chain group > leucine;lipid metabolism > lipid degradation > beta-oxidation (1)
